Organism: Citrus clementina
Source: MapMan bin assignment (PLAZA 5.0)

Subgroup 1 (5):
LOC18034508, LOC18034873, LOC18031848, LOC18055273, LOC18033169

Subgroup 2 (3):
- LOC18037824 (kinesin-like protein KIN-13B)
- LOC18032727 (kinesin-like protein KIN-13A)
- LOC18055901 (kinesin-like protein KIN-13B)

Subgroup 3 (16):
- LOC18035777 (kinesin-like protein KIN-14E)
- LOC18046861 (kinesin-like protein KIN-14I)
- LOC18040684 (kinesin-like protein KIN-14G)
- Ciclev10003680m.g
- LOC18042687 (kinesin-like protein KIN-14R)
- LOC18046219 (kinesin-like protein KIN-14K)
- LOC18054591 (kinesin-like protein KIN-14N)
- LOC18037096 (kinesin-like protein KIN-14R)
- LOC18050431 (kinesin-like protein KIN-14T)
- LOC18031861 (kinesin-like protein KIN-14L)
- LOC18036999 (kinesin-like protein KIN-14B)
- LOC18045771 (kinesin-like protein KIN-14Q)
- LOC18042890 (kinesin-like protein KIN-14U)
- LOC18054365 (kinesin-like protein KIN-14F)
- LOC18048792 (kinesin-like protein KIN-14J)
- LOC18051772 (kinesin-like protein KIN-14C)

Subgroup 4 (3):
LOC18045637, LOC18046653, LOC18049057

Subgroup 5 (3):
- LOC18035954 (kinesin-like protein KIN-4A)
- LOC18040359 (kinesin-like protein KIN-4C)
- LOC18041025 (kinesin-like protein KIN-4A)

Subgroup 6 (3):
LOC18034481, LOC18037909, LOC18039529

Subgroup 7 (1):
LOC18043063

Subgroup 8 (10):
- LOC18031869 (kinesin-like protein KIN-7O)
- LOC18034779 (kinesin-like protein KIN-7N)
- LOC18034863 (kinesin-like protein KIN-7D, mitochondrial)
- LOC18034868 (kinesin-like protein KIN-7F)
- LOC18036275 (kinesin-like protein KIN-7G)
- LOC18039615 (kinesin-like protein KIN-7K, chloroplastic)
- LOC18041046 (kinesin-like protein KIN-7F)
- LOC18041205 (kinesin-like protein KIN-7C, mitochondrial)
- LOC18048223 (kinesin-like protein NACK1)
- LOC18054646 (kinesin-like protein KIN-7B)

Subgroup 9 (2):
LOC18037153 LOC18048307

Subgroup 10 (3):
- LOC18032371 (kinesin-like protein KIN-10A)
- LOC18032654 (kinesin-like protein KIN-10C)
- LOC18039021 (kinesin-like protein KIN-10B)

MapMan bin: Cytoskeleton organisation > microtubular network > Kinesin microtubule-based motor protein activities
Identifier: 20.1.3
Parent bin: Cytoskeleton organisation > microtubular network
Child terms with annotated genes: Cytoskeleton organisation > microtubular network > Kinesin microtubule-based motor protein activities > motor protein (Kinesin-12) (5); Cytoskeleton organisation > microtubular network > Kinesin microtubule-based motor protein activities > motor protein (Kinesin-13) (3); Cytoskeleton organisation > microtubular network > Kinesin microtubule-based motor protein activities > motor protein (Kinesin-14) (16); Cytoskeleton organisation > microtubular network > Kinesin microtubule-based motor protein activities > motor protein (Kinesin-U) (3); Cytoskeleton organisation > microtubular network > Kinesin microtubule-based motor protein activities > motor protein (Kinesin-4) (3); Cytoskeleton organisation > microtubular network > Kinesin microtubule-based motor protein activities > motor protein (Kinesin-5) (3); Cytoskeleton organisation > microtubular network > Kinesin microtubule-based motor protein activities > motor protein (Kinesin-6) (1); Cytoskeleton organisation > microtubular network > Kinesin microtubule-based motor protein activities > motor protein (Kinesin-7) (10); Cytoskeleton organisation > microtubular network > Kinesin microtubule-based motor protein activities > motor protein (Kinesin-8) (2); Cytoskeleton organisation > microtubular network > Kinesin microtubule-based motor protein activities > motor protein (Kinesin-10) (3)
